Adenosylcobalamin biosynthesis in Croceibacterium soli

Class: Cofactor biosynthesis. Proteins placed by automatic annotation (unreviewed entries).

Sub-pathway: adenosylcobalamin from cob(II)yrinate a,c-diamide
Step 2 of 7: corrinoid adenosyltransferase (EC 2.5.1.17). Genes: GRI75_00010 (A0A6I4US85)
  2 cob(II)alamin + reduced [electron-transfer flavoprotein] + 2 ATP = 2 adenosylcob(III)alamin + 2 triphosphate + oxidized [electron-transfer flavoprotein] + 3 H(+) [RHEA:28671]
  2 cob(II)yrinate a,c diamide + reduced [electron-transfer flavoprotein] + 2 ATP = 2 adenosylcob(III)yrinate a,c-diamide + 2 triphosphate + oxidized [electron-transfer flavoprotein] + 3 H(+) [RHEA:11528]
